# Cutin, suberine and wax biosynthesis - Trichoderma reesei RUT C-30
KEGG pathway trr00073
Organism: Trichoderma reesei RUT C-30 (Eukaryotes > Fungi > Ascomycetes > Sordariomycetes)
Genes are placed on KEGG's reference pathway by orthology. The organism may not use every step.
Class: Metabolism > Lipid metabolism

## Reactions
18-Hydroxyoleate => 9,10-Epoxy-18-hydroxystearate. 18-Hydroxyoleate + Lipid hydroperoxide <=> 9,10-Epoxy-18-hydroxystearate + Alcohol (R09463, EC 1.11.2.3). Catalysed by peroxygenase: M419DRAFT_70688.
(9Z)-Octadecenoic acid => 9,10-Epoxystearate. (9Z)-Octadecenoic acid + Lipid hydroperoxide <=> 9,10-Epoxystearate + Alcohol (R09462, EC 1.11.2.3). Catalysed by peroxygenase: M419DRAFT_70688.
